Purine nucleoside salvage in Paragemmobacter aquarius

Class: Purine metabolism. Proteins placed by automatic annotation (unreviewed entries).

Other members. Genes: HYN69_14915 (A0A2S0UP74)
